L-serine biosynthesis in Nocardioides marinisabuli

Class: Amino-acid biosynthesis. Proteins placed by automatic annotation (unreviewed entries).

Sub-pathway: L-serine from 3-phospho-D-glycerate
Step 2 of 3: phosphoserine transaminase (EC 2.6.1.52). Genes: serC (BKA08_000697, A0A7Y9EYU1)
  O-phospho-L-serine + 2-oxoglutarate = 3-phosphooxypyruvate + L-glutamate [RHEA:14329]
  4-(phosphooxy)-L-threonine + 2-oxoglutarate = (R)-3-hydroxy-2-oxo-4-phosphooxybutanoate + L-glutamate [RHEA:16573]
Step 3 of 3: phosphoserine phosphatase (EC 3.1.3.3). Genes: BKA08_003345 (A0A7Y9JRD6)
  O-phospho-D-serine + H2O = D-serine + phosphate [RHEA:24873]
  O-phospho-L-serine + H2O = L-serine + phosphate [RHEA:21208]
